MapMan bin: Coenzyme metabolism > iron-sulfur cluster assembly machinery > mitochondrial ISC system > assembly phase > scaffold protein (ISU)
Species: Chenopodium quinoa
Database: MapMan bin assignment (MapMan store resource 546)
Identifier: 7.11.2.1.2
Parent bin: Coenzyme metabolism > iron-sulfur cluster assembly machinery > mitochondrial ISC system > assembly phase

Genes assigned to this bin (2):
- aur62030955-ra
- aur62008202-ra
